Organism: Loigolactobacillus rennini DSM 20253. Proteins placed by automatic annotation (unreviewed entries).

Member: coproporphyrin ferrochelatase (EC 4.99.1.9). Genes: cpfC (FC24_GL001146, A0A0R2DCW2)
  Fe-coproporphyrin III + 2 H(+) = coproporphyrin III + Fe(2+) [RHEA:49572]

Pathway: protoheme biosynthesis (porphyrin-containing compound metabolism) in Loigolactobacillus rennini DSM 20253.
